Pathway: Streptomycin biosynthesis - Shewanella aestuarii
KEGG pathway saes00521
Organism: Shewanella aestuarii (Prokaryotes > Bacteria > other Gammaproteobacteria > Shewanella)
Genes are placed on KEGG's reference pathway by orthology. The organism may not use every step.
Class: Metabolism > Biosynthesis of other secondary metabolites

Streptomycin is an aminocyclitol-aminoglycoside antibiotic produced by Streptomyces griseus. Streptomycin consists of aminocyclitol (streptidine), 6-deoxyhexose (streptose), and N-methyl-L-glucosamine moieties, which are formed by independent biosynthetic pathways. All of the moieties are derived from D-glucose. The streptidine moiety is synthesized via myo-inositol, which is then oxidized at C-1 and transaminated to give scyllo-inosamine. After phosphorylation, the compound is transamidinated by arginine. The same procedure is repeated at the C-3 position. The streptose moiety is made from D-glucose via a dTDP-glucose pathway. The exact biosynthetic route for the N-methyl-L-glucosamine moiety is unknown, though the biosynthetic gene cluster have been proposed.

## dTDP-L-Rha biosynthesis, Glc-1P => dTDP-L-Rha (module M00793, complete in this genome)
Step 1: D-Glucose 1-phosphate => dTDP-glucose. dTTP + D-Glucose 1-phosphate <=> Diphosphate + dTDP-glucose (R02328, EC 2.7.7.24). Catalysed by glucose-1-phosphate thymidylyltransferase: rfbA (HBH39_11725).
Step 2: dTDP-glucose => dTDP-4-oxo-6-deoxy-D-glucose. dTDP-glucose <=> dTDP-4-oxo-6-deoxy-D-glucose + H2O (R06513, EC 4.2.1.46). Catalysed by dTDP-glucose 4,6-dehydratase: rfbB (HBH39_11730), rfbB (HBH39_12080).
Step 3: dTDP-4-oxo-6-deoxy-D-glucose <=> dTDP-4-dehydro-beta-L-rhamnose (R06514, EC 5.1.3.13). Catalysed by dTDP-4-dehydrorhamnose 3,5-epimerase: rfbC (HBH39_11715), rfbC (HBH39_12090).
Step 4: dTDP-4-dehydro-beta-L-rhamnose => dTDP-L-rhamnose. dTDP-L-rhamnose + NADP+ <=> dTDP-4-dehydro-beta-L-rhamnose + NADPH + H+ (R02777, EC 1.1.1.133). Catalysed by dTDP-4-dehydrorhamnose reductase: rfbD (HBH39_11720), rfbD (HBH39_12085).

## Further reactions
D-Glucose 1-phosphate <=> D-Glucose 6-phosphate (R08639, EC 5.4.2.2). Catalysed by phosphoglucomutase: HBH39_08675.
1D-myo-Inositol 3-phosphate => myo-Inositol. 1D-myo-Inositol 3-phosphate + H2O <=> myo-Inositol + Orthophosphate (R01187, EC 3.1.3.25). Catalysed by myo-inositol-1(or 4)-monophosphatase: suhB (HBH39_06955).

## Compounds on the reference map, across all species
D-Glucose; D-Glucose 6-phosphate; D-Glucose 1-phosphate; myo-Inositol; Streptomycin; dTDP-4-dehydro-beta-L-rhamnose; 2,4,6/3,5-Pentahydroxycyclohexanone; dTDP-glucose; Streptidine 6-phosphate; Streptomycin 6-phosphate; 1-Amino-1-deoxy-scyllo-inositol; Dihydrostreptomycin 6-phosphate; 1-Amino-1-deoxy-scyllo-inositol 4-phosphate; 1-Guanidino-1-deoxy-scyllo-inositol 4-phosphate; 1D-1-Guanidino-3-amino-1,3-dideoxy-scyllo-inositol; dTDP-L-rhamnose; dTDP-L-dihydrostreptose; 1D-myo-Inositol 3-phosphate; 1-Guanidino-1-deoxy-scyllo-inositol; 1D-1-Guanidino-1-deoxy-3-dehydro-scyllo-inositol; O-(1->4)-alpha-L-Dihydrostreptosyl-streptidine 6-phosphate; NDP-N-methyl-L-glucosamine; N1-Amidinostreptamine 6-phosphate; dTDP-4-oxo-6-deoxy-D-glucose

## Modules complete in this genome
dTDP-L-Rha biosynthesis, Glc-1P => dTDP-L-Rha (M00793)

## Related pathways
Polyketide sugar unit biosynthesis
